Fatty acid beta-oxidation in Ancylomarina salipaludis

Class: Lipid metabolism. Proteins placed by automatic annotation (unreviewed entries).

Member: 3-hydroxyacyl-CoA dehydrogenase (EC 1.1.1.35). Genes: EO244_01565 (A0A4Q1JQG0)
  a (3S)-3-hydroxyacyl-CoA + NAD(+) = a 3-oxoacyl-CoA + NADH + H(+) [RHEA:22432]
